Organism: Albibacterium bauzanense. Proteins placed by automatic annotation (unreviewed entries).

Sub-pathway: FMN from riboflavin (ATP route)
Step 1 of 1: riboflavin kinase (EC 2.7.1.26); FAD synthase (EC 2.7.7.2). Genes: C8N28_1271 (A0A4R1LV96)
  riboflavin + ATP = FMN + ADP + H(+) [RHEA:14357]
  FMN + ATP + H(+) = FAD + diphosphate [RHEA:17237]

Pathway: FMN biosynthesis (cofactor biosynthesis) in Albibacterium bauzanense.
